Organism: Marinomonas communis. Proteins placed by automatic annotation (unreviewed entries).

Member: glucosamine-1-phosphate N-acetyltransferase (EC 2.3.1.157); UDP-N-acetylglucosamine diphosphorylase (EC 2.7.7.23). Genes: glmU (C8D85_1939, A0A4R6X2H1)
  alpha-D-glucosamine 1-phosphate + acetyl-CoA = N-acetyl-alpha-D-glucosamine 1-phosphate + CoA + H(+) [RHEA:13725]
  N-acetyl-alpha-D-glucosamine 1-phosphate + UTP + H(+) = UDP-N-acetyl-alpha-D-glucosamine + diphosphate [RHEA:13509]
Member: UDP-3-O-(3-hydroxymyristoyl)glucosamine N-acyltransferase (EC 2.3.1.191). Genes: lpxD (C8D85_2354, A0A4V6PXN6)
  a UDP-3-O-[(3R)-3-hydroxyacyl]-alpha-D-glucosamine + a (3R)-hydroxyacyl-[ACP] = a UDP-2-N,3-O-bis[(3R)-3-hydroxyacyl]-alpha-D-glucosamine + holo-[ACP] + H(+) [RHEA:53836]
Member: lipid-A-disaccharide synthase (EC 2.4.1.182). Genes: lpxB (C8D85_2351, A0A4R6XA03)
  a lipid X + a UDP-2-N,3-O-bis[(3R)-3-hydroxyacyl]-alpha-D-glucosamine = a lipid A disaccharide + UDP + H(+) [RHEA:67828]

Pathway: LPS lipid A biosynthesis (bacterial outer membrane biogenesis) in Marinomonas communis.
